L-proline biosynthesis in Roseisalinus antarcticus

Class: Amino-acid biosynthesis. Proteins placed by automatic annotation (unreviewed entries).

Sub-pathway: L-glutamate 5-semialdehyde from L-glutamate
Step 1 of 2: glutamate 5-kinase (EC 2.7.2.11). Genes: proB (ROA7023_02728, A0A1Y5TAL7)
  L-glutamate + ATP = L-glutamyl 5-phosphate + ADP [RHEA:14877]
Step 2 of 2: glutamate-5-semialdehyde dehydrogenase (EC 1.2.1.41). Genes: proA (ROA7023_02729, A0A1Y5TDK0)
  L-glutamate 5-semialdehyde + phosphate + NADP(+) = L-glutamyl 5-phosphate + NADPH + H(+) [RHEA:19541]

Sub-pathway: L-proline from L-glutamate 5-semialdehyde
Step 1 of 1: pyrroline-5-carboxylate reductase (EC 1.5.1.2). Genes: proC_2 (ROA7023_02293, A0A1Y5T4C3)
  L-proline + NAD(+) = (S)-1-pyrroline-5-carboxylate + NADH + 2 H(+) [RHEA:14105]
  L-proline + NADP(+) = (S)-1-pyrroline-5-carboxylate + NADPH + 2 H(+) [RHEA:14109]
Step 1 of 1: pyrroline-5-carboxylate reductase (EC 1.5.1.2). Genes: proC_1 (ROA7023_01744, A0A1Y5SNA9)
  L-proline + NADP(+) = (S)-1-pyrroline-5-carboxylate + NADPH + 2 H(+) [RHEA:14109]
  L-proline + NAD(+) = (S)-1-pyrroline-5-carboxylate + NADH + 2 H(+) [RHEA:14105]
